A KEGG organism pathway
Organism: Vibrio paracholerae (Prokaryotes > Bacteria > other Gammaproteobacteria > Vibrio)
Derived from the reference map by orthology, which does not show that the pathway is active here.

[Reaction sequence 1]
(1) Oxaloacetate => Phosphoenolpyruvate. ATP + Oxaloacetate <=> ADP + Phosphoenolpyruvate + CO2 (R00341, EC 4.1.1.49). Catalysed by phosphoenolpyruvate carboxykinase (ATP): pckA (SA104470976_00095).
(2) Phosphoenolpyruvate <=> 2-Phospho-D-glycerate. 2-Phospho-D-glycerate <=> Phosphoenolpyruvate + H2O (R00658, EC 4.2.1.11). Catalysed by enolase 1/2/3: eno (SA104470976_00379).
(3) 2-Phospho-D-glycerate <=> 3-Phospho-D-glycerate (R01518, EC 5.4.2.12). Catalysed by 2,3-bisphosphoglycerate-independent phosphoglycerate mutase: gpmI (SA104470976_02388).
(4) 3-Phospho-D-glycerate <=> 3-Phospho-D-glyceroyl phosphate. ATP + 3-Phospho-D-glycerate <=> ADP + 3-Phospho-D-glyceroyl phosphate (R01512, EC 2.7.2.3). Catalysed by phosphoglycerate kinase: pgk (SA104470976_02223).
(5) 3-Phospho-D-glyceroyl phosphate <=> D-Glyceraldehyde 3-phosphate. D-Glyceraldehyde 3-phosphate + Orthophosphate + NAD+ <=> 3-Phospho-D-glyceroyl phosphate + NADH + H+ (R01061, EC 1.2.1.12). Catalysed by glyceraldehyde 3-phosphate dehydrogenase (phosphorylating): gapA (SA104470976_01702), gapA-2 (SA104470976_03579).
(6) D-Glyceraldehyde 3-phosphate <=> Glycerone phosphate (R01015, EC 5.3.1.1). Catalysed by triosephosphate isomerase (TIM): tpiA (SA104470976_00165).
(7) Glycerone phosphate + D-Glyceraldehyde 3-phosphate <=> D-Fructose 1,6-bisphosphate. D-Fructose 1,6-bisphosphate <=> Glycerone phosphate + D-Glyceraldehyde 3-phosphate (R01068, EC 4.1.2.13). Catalysed by fructose-bisphosphate aldolase, class II: fbaA (SA104470976_02222).
(8) D-Fructose 1,6-bisphosphate => D-Fructose 6-phosphate. D-Fructose 1,6-bisphosphate + H2O <=> D-Fructose 6-phosphate + Orthophosphate (R00762, EC 3.1.3.11). Catalysed by fructose-1,6-bisphosphatase II: glpX (SA104470976_00149); fructose-1,6-bisphosphatase I: fbp (SA104470976_00283).

[Reaction sequence 2]
(1) Pyruvate + Thiamin diphosphate => 2-(alpha-Hydroxyethyl)thiamine diphosphate. Pyruvate + Thiamin diphosphate <=> 2-(alpha-Hydroxyethyl)thiamine diphosphate + CO2 (R00014, EC 1.2.4.1). Catalysed by pyruvate dehydrogenase E1 component: aceE (SA104470976_00413).
(2) 2-(alpha-Hydroxyethyl)thiamine diphosphate + Enzyme N6-(lipoyl)lysine <=> [Dihydrolipoyllysine-residue acetyltransferase] S-acetyldihydrolipoyllysine + Thiamin diphosphate (R03270, EC 1.2.4.1). Catalysed by pyruvate dehydrogenase E1 component: aceE.
(3) [Dihydrolipoyllysine-residue acetyltransferase] S-acetyldihydrolipoyllysine <=> Acetyl-CoA + Enzyme N6-(dihydrolipoyl)lysine. Acetyl-CoA + Enzyme N6-(dihydrolipoyl)lysine <=> CoA + [Dihydrolipoyllysine-residue acetyltransferase] S-acetyldihydrolipoyllysine (R02569, EC 2.3.1.12). Catalysed by pyruvate dehydrogenase E2 component (dihydrolipoyllysine-residue acetyltransferase): aceF (SA104470976_00414).
  Alternative to steps 1-3: Pyruvate => Acetyl-CoA. Pyruvate + CoA + NAD+ <=> Acetyl-CoA + CO2 + NADH + H+ (R00209, EC 1.2.1.104). Catalysed by pyruvate dehydrogenase E1 component: aceE; dihydrolipoyl dehydrogenase: lpd (SA104470976_00192), lpdA (SA104470976_00415); pyruvate dehydrogenase E2 component (dihydrolipoyllysine-residue acetyltransferase): aceF.
(4) Enzyme N6-(dihydrolipoyl)lysine <=> Enzyme N6-(lipoyl)lysine. Enzyme N6-(dihydrolipoyl)lysine + NAD+ <=> Enzyme N6-(lipoyl)lysine + NADH + H+ (R07618, EC 1.8.1.4). Catalysed by dihydrolipoyl dehydrogenase: lpd, lpdA.

[Reaction sequence 3 (genes listed for only part of it)]
(1) alpha-D-Glucose => alpha-D-Glucose 6-phosphate. Reaction R01786 or R02189 or R09085. No gene is listed for this step.
(2) alpha-D-Glucose 6-phosphate <=> D-Fructose 6-phosphate (R13199, EC 5.3.1.9). Catalysed by glucose-6-phosphate isomerase: pgi (SA104470976_02343).
(3) D-Fructose 6-phosphate => D-Fructose 1,6-bisphosphate. ATP + D-Fructose 6-phosphate <=> ADP + D-Fructose 1,6-bisphosphate (R00756, EC 2.7.1.11). Catalysed by 6-phosphofructokinase 1: pfkA (SA104470976_00148).
(4) D-Fructose 1,6-bisphosphate <=> Glycerone phosphate + D-Glyceraldehyde 3-phosphate. Reaction R01068 (fbaA), as in step 7 of reaction sequence 1.
(5) Glycerone phosphate <=> D-Glyceraldehyde 3-phosphate. Reaction R01015 (tpiA), as in step 6 of reaction sequence 1.
(6) D-Glyceraldehyde 3-phosphate <=> 3-Phospho-D-glyceroyl phosphate. Reaction R01061 (gapA, gapA-2), as in step 5 of reaction sequence 1.
(7) 3-Phospho-D-glyceroyl phosphate <=> 3-Phospho-D-glycerate. Reaction R01512 (pgk), as in step 4 of reaction sequence 1.
(8) 3-Phospho-D-glycerate <=> 2-Phospho-D-glycerate. Reaction R01518 (gpmI), as in step 3 of reaction sequence 1.
(9) 2-Phospho-D-glycerate <=> Phosphoenolpyruvate. Reaction R00658 (eno), as in step 2 of reaction sequence 1.
(10) Phosphoenolpyruvate => Pyruvate. ATP + Pyruvate <=> ADP + Phosphoenolpyruvate (R00200, EC 2.7.1.40). Catalysed by pyruvate kinase: pykA_1 (SA104470976_01710), pykF (SA104470976_02216), pykA_2 (SA104470976_03460).

[Further reactions]
  alpha-D-Glucose <=> beta-D-Glucose (R01602, EC 5.1.3.3). Catalysed by aldose 1-epimerase: galM (SA104470976_01319).
  alpha-D-Glucose 6-phosphate <=> beta-D-Glucose 6-phosphate (R02739, EC 5.1.3.15, 5.3.1.9). Catalysed by glucose-6-phosphate 1-epimerase: yeaD (SA104470976_01703); glucose-6-phosphate isomerase: pgi.
  alpha-D-Glucose 6-phosphate <=> beta-D-Fructose 6-phosphate (R02740, EC 5.3.1.9). Catalysed by glucose-6-phosphate isomerase: pgi.
  Pyruvate <=> Phosphoenolpyruvate. ATP + Pyruvate + H2O <=> AMP + Phosphoenolpyruvate + Orthophosphate (R00199, EC 2.7.9.2). Catalysed by pyruvate, water dikinase: ppsA (SA104470976_02779).
  Acetate => Acetyl-CoA. ATP + Acetate + CoA <=> AMP + Diphosphate + Acetyl-CoA (R00235, EC 6.2.1.1). Catalysed by acetyl-CoA synthetase: acs-1 (SA104470976_02432).
  Ethanol <=> Acetaldehyde. Ethanol + NAD+ <=> Acetaldehyde + NADH + H+ (R00754, EC 1.1.1.1). Catalysed by acetaldehyde dehydrogenase / alcohol dehydrogenase: adhE (SA104470976_00781).
  D-Glucose 1-phosphate <=> alpha-D-Glucose 6-phosphate (R00959, EC 5.4.2.2). Catalysed by phosphoglucomutase: pgm_1 (SA104470976_00719).
  D-Glucose => alpha-D-Glucose 6-phosphate. Protein N(pi)-phospho-L-histidine + D-Glucose <=> Protein histidine + alpha-D-Glucose 6-phosphate (R02738, EC 2.7.1.199). Catalysed by sugar PTS system EIIA component: crr (SA104470976_01804); glucose PTS system EIICB or EIICBA component: ptsG_1 (SA104470976_00800).
  Salicin => Salicin 6-phosphate. Protein N(pi)-phospho-L-histidine + Salicin <=> Protein histidine + Salicin 6-phosphate (R04394, EC 2.7.1.-). Catalysed by sugar PTS system EIIA component: crr.
  Salicin 6-phosphate => beta-D-Glucose 6-phosphate. Salicin 6-phosphate + H2O <=> Salicyl alcohol + beta-D-Glucose 6-phosphate (R05134, EC 3.2.1.86). Catalysed by 6-phospho-beta-glucosidase: chbF (SA104470976_01030); 6-phospho-beta-glucosidase: bglA (SA104470976_01294).
  Arbutin => Arbutin 6-phosphate. Protein N(pi)-phospho-L-histidine + Arbutin <=> Protein histidine + Arbutin 6-phosphate (R05132, EC 2.7.1.-). Catalysed by sugar PTS system EIIA component: crr.
  Arbutin 6-phosphate => beta-D-Glucose 6-phosphate. Arbutin 6-phosphate + H2O <=> Hydroquinone + beta-D-Glucose 6-phosphate (R05133, EC 3.2.1.86). Catalysed by 6-phospho-beta-glucosidase: chbF; 6-phospho-beta-glucosidase: bglA.

This pathway is Glycolysis / Gluconeogenesis - Vibrio paracholerae.
KEGG pathway vpl00010
Class: Metabolism > Carbohydrate metabolism

[Modules complete in this genome]
  Glycolysis, core module involving three-carbon compounds (M00002)
  Gluconeogenesis, oxaloacetate => fructose-6P (M00003)
  Pyruvate oxidation, pyruvate => acetyl-CoA (M00307)
